Organism: Streptomyces griseoloalbus. Proteins placed by automatic annotation (unreviewed entries).

Member: anhydro-N-acetylmuramic acid kinase (EC 2.7.1.170). Genes: anmK (FHS32_005495, A0A7W8FA06)
  1,6-anhydro-N-acetyl-beta-muramate + ATP + H2O = N-acetyl-D-muramate 6-phosphate + ADP + H(+) [RHEA:24952]

Pathway: 1,6-anhydro-N-acetylmuramate degradation (amino-sugar metabolism) in Streptomyces griseoloalbus.
